2025494.3 (emmamglass/ProbioticsAndWomensHealth), a genome-scale metabolic model of Anaerostipes hominis (ex Lee et al. 2021): subsystems with one or two reactions
The model file names no subsystems; reactions are grouped by the subsystem or pathway that their identifiers have in BiGG, VMH, KEGG or MetaCyc, so a group may be only a fragment of its pathway.
The model names genes by KEGG entries, such as tpro:Ga0080559_TMP3676. These are probably homologs, not this organism's own genes.

glycerol degradation V
1. Phosphoenolpyruvate:glycerone phosphotransferase (rxn00745_c), EC 2.7.1.121
   Glycerone + Phosphoenolpyruvate → Pyruvate + Glycerone-phosphate  (cytosol)
   Genes: tpro:Ga0080559_TMP3676 or aey:CDG81_05300 or arf:AR1Y2_3231 or arf:AR1Y2_3101 or arf:AR1Y2_3233 or arf:AR1Y2_0260 or lne:FZC33_06400 or acac:EYQ97_15175 or vhl:BME96_05995 or arf:AR1Y2_3040 or arf:AR1Y2_3039 or acac:EYQ97_02350 or yal:AT01_3062 or str:Sterm_3210 or alf:CFBP5473_16445 or rlg:Rleg_1403 or pvc:G3341_04840 or arf:AR1Y2_0259 or acac:EYQ97_15195 or acac:EYQ97_15180

molybdenum cofactor biosynthesis
1. ATP:molybdopterin adenylyltransferase (rxn16574_c), EC 2.7.7.75
   Molybdopterin + ATP ⇌ 5'-O-{[({[(5aR,8R,9aR)-2-amino-4-oxo-6-sulfanyl-7-sulfido-3,5,5a,8,9a,10-hexahydro-4H-pyrano[3,2-g]pteridin-8-yl]methoxy}phosphinato)oxy]phosphinato}adenosine + PPi  (cytosol)
   Genes: rpne:NCTC8284_03738 or acac:EYQ97_05595 or carg:RSJ17_17235
2. Adenylyl-Molybdopterin:Molybdate Molybdate Transferase (Amp-Forming) (rxn16583_c), EC 2.10.1.1
   Molybdate + H+ + 5'-O-{[({[(5aR,8R,9aR)-2-amino-4-oxo-6-sulfanyl-7-sulfido-3,5,5a,8,9a,10-hexahydro-4H-pyrano[3,2-g]pteridin-8-yl]methoxy}phosphinato)oxy]phosphinato}adenosine ⇌ Mo-molybdopterin + H2O + AMP  (cytosol)
   Genes: stha:NCTC11429_03977 or iva:Isova_2221 or lxl:KDY119_02433 or csq:CSCA_2750 or aai:AARI_04680

Butirosin and neomycin biosynthesis
1. FMNH2:NAD+ oxidoreductase (rxn03974_c), EC 1.5.1.-, 1.5.1.29, 1.5.1.39
   FMNH2 + NAD ⇌ FMN + NADH + H+  (cytosol)
   Genes: mvi:X808_16120 or bama:RBAU_0384 or cdrk:B9W14_08975 or mpi:Mpet_2012
2. FMN reductase (rxn13939_c), EC 1.5.1.-, 1.5.1.29, 1.5.1.38
   NADPH + FMN + H+ ⇌ NADP + FMNH2  (cytosol)
   Genes: bama:RBAU_0384 or ssp:SSP0226 or cdrk:B9W14_08975 or mpi:Mpet_2012

Metabolism of xenobiotics by cytochrome P450
1. Trichloroethanol:NAD+ oxidoreductase (rxn32682_c), EC 1.1.1.1
   Chloral hydrate + NADH + H+ ⇌ Trichloroethanol + H2O + NAD  (cytosol)
   Genes: acac:EYQ97_13520
2. 1,2-Dihydronaphthalene-1,2-diol dehydrogenase (rxn32876_c), EC 1.3.1.20
   1,2-Dihydronaphthalene-1,2-diol + NADP → 1,2-Naphthalenediol + NADPH + H+  (cytosol)
   Genes: ppy:PPE_00921

Naphthalene degradation
1. Alcohol:Nad+ Oxidoreductase (rxn31891_c), EC 1.1.1.1
   (2-Naphthyl)methanol + NAD ⇌ 2-Naphthaldehyde + NADH + H+  (cytosol)
   Genes: acac:EYQ97_13520 or vsc:VSVS12_03338 or vim:GWK91_09725 or acac:EYQ97_05440 or ock:EXM22_12425
2. 1-Hydroxymethylnaphthalene:Nad+ Oxidoreductase (rxn04726_c), EC 1.1.1.1
   1-Naphthalenemethanol + NAD ⇌ 1-Naphthaldehyde + NADH + H+  (cytosol)
   Genes: acac:EYQ97_13520 or vsc:VSVS12_03338 or vim:GWK91_09725 or acac:EYQ97_05440 or ock:EXM22_12425

Retinol metabolism
1. Retinol Dehydrogenase (rxn32074_c), EC 1.1.1.1, 1.1.1.105
   Retinol + NAD ⇌ Retinal + NADH + H+  (cytosol)
   Genes: acac:EYQ97_13520

Sphingolipid metabolism
1. Digalactosylceramide galactohydrolase (rxn33707_c), EC 3.2.1.22
   Digalactosylceramide + H2O ⇌ beta D-Galactose + Cerebroside  (cytosol)
   Genes: acac:EYQ97_10470 or lcy:LC20004_10345
2. N-Acylsphingosine amidohydrolase (rxn15216_c), EC 3.5.1.23
   Ceramide + H2O ⇌ Sphingoid + Fatty acid  (cytosol)
   Genes: psyn:E9099_07520 or spoa:EQM13_15155

C5-Branched dibasic acid metabolism
1. Succinyl-CoA:citramalate CoA-transferase (rxn02258_c), EC 2.8.3.7
   S-Citramalate + Succinyl-CoA ⇌ L-Citramalyl-CoA + Succinate  (cytosol)
   Genes: cag:Cagg_1330

Carbon fixation pathways in prokaryotes
1. Succinyl-Coa:Malate Coa-Transferase (rxn00286_c), EC 2.8.3.-, 2.8.3.22
   L-Malate + Succinyl-CoA ⇌ Malyl-CoA + Succinate  (cytosol)
   Genes: cag:Cagg_1330
2. Nadh-Dependent Fumarate Reductase (rxn27866_c), EC 1.3.1.6
   NAD + Succinate ⇌ NADH + H+ + Fumarate  (cytosol)
   Genes: hth:HTH_1512

Glycosphingolipid biosynthesis - ganglio series
1. N-Acetyl-D-galactosaminyl-(N-acetylneuraminyl)-D-galactosyl-D- glucosylceramide N-acetylhexosaminohydrolase (rxn15478_c), EC 3.2.1.52
   GM2 + H2O ⇌ N-Acetyl-beta-D-galactosamine + GM3  (cytosol)
   Genes: fls:GLV81_17580

Fatty acid elongation
1. Acetyl-Coa C-Acyltransferase, Putative / 3-Ketoacyl-Coa Thiolase, Putative (rxn19980_c), EC 2.3.1.16, 2.3.1.9
   Acetyl-CoA + Butyryl-CoA ⇌ 3-Oxohexanoyl-CoA + CoA  (cytosol)
   Genes: acac:EYQ97_06780

N-Glycan biosynthesis
1. GDPmannose:dolichyl-phosphate O-beta-D-mannosyltransferase (rxn05918_c), EC 2.4.1.83
   GDP-mannose + Dolichyl phosphate + H+ ⇌ Dolichyl phosphate D-mannose + GDP  (cytosol)
   Genes: das:Daes_1980 or mag:amb1082

Biosynthesis of ansamycins
1. 1-deoxy-1-imino-D-erythrose 4-phosphate synthase (rxn38499_c), EC 2.2.1.1
   Aminofructose 6-phosphate + ribose-5-phosphate ⇌ Iminoerythrose 4-phosphate + Sedoheptulose7-phosphate  (cytosol)
   Genes: bprl:CL2_23280 or acac:EYQ97_13195 or acac:EYQ97_13200 or apv:Apar_0129 or arf:AR1Y2_0639

Biosynthesis of unsaturated fatty acids
1. rxn07573 (rxn07573_c), EC 1.1.1.-
   3-Oxostearoyl-CoA + NADPH + H+ ⇌ 3-Hydroxystearoyl-CoA + NADP  (cytosol)
   Genes: dwd:DSCW_59070 or acac:EYQ97_10910 or selo:AXE86_09055 or acac:EYQ97_01610 or acac:EYQ97_02035 or pll:I858_013225

Styrene degradation
1. rxn03798 (rxn03798_c), EC 2.8.3.1
   Acetate + Lactoyl-CoA ⇌ Acetyl-CoA + L-Lactate  (cytosol)
   Genes: acac:EYQ97_02080 or acac:EYQ97_11675
2. Acrylamidase (rxn38278_c), EC 3.5.1.4
   Acrylamide + H2O → Acrylate + NH3  (cytosol)
   Genes: vei:Veis_0353 or lagg:B0E33_10030 or fbt:D770_25305

superpathway of seleno-compound metabolism
1. O3-Acetyl-L-serine acetate-lyase (adding hydrogen sulfide) (rxn35480_c), EC 2.5.1.47
   O-Acetyl-L-serine + Selenide ⇌ Selenocysteine + Acetate  (cytosol)
   Genes: rho:RHOM_14845 or acac:EYQ97_10135

S-methyl-5'-thioadenosine degradation III
1. S-Methyl-5'-Thioadenosine Amidohydrolase (rxn16503_c), EC 3.5.4.31
   H2O + H+ + 5-Methylthioadenosine ⇌ 5'-Deoxy-5'-methylthioinosine + NH3  (cytosol)
   Genes: acac:EYQ97_08655

superpathway of (Kdo)2-lipid A biosynthesis
1. D-Arabinose-5-Phosphate Aldose-Ketose-Isomerase (rxn32044_c), EC 5.3.1.13
   D-Ribulose5-phosphate ⇌ D-Arabinose5-phosphate  (cytosol)
   Genes: cmiu:B1H56_11440

acetyl-CoA fermentation to butanoate II
1. (S)-3-Hydroxybutanoyl-CoA:NADP+ oxidoreductase (rxn03861_c), EC 1.1.1.157, 1.1.1.36
   3-Hydroxybutanoyl-CoA + NADP ⇌ NADPH + H+ + Acetoacetyl-CoA  (cytosol)
   Genes: ibu:IB211_03207 or arf:AR1Y2_2237

Caprolactam degradation
1. epsilon-Caprolactone lactonohydrolase (rxn02663_c), EC 3.1.1.-, 3.1.1.17
   2-Oxepanone + H2O → 6-Hydroxyhexanoate + H+  (cytosol)
   Genes: lmoi:VV02_08280 or kphy:AOZ06_24390 or acac:EYQ97_04465

trehalose degradation I (low osmolarity)
1. R06113 (rxn15074_c), EC 3.2.1.122, 3.2.1.93
   H2O + Trehalose 6-phosphate ⇌ beta-D-Glucose + beta-D-Glucose 6-phosphate  (cytosol)
   Genes: acac:EYQ97_01335 or fpa:FPR_08860 or fmo:C4N19_03910

Phosphonate and phosphinate metabolism
1. (2-Aminoethyl)phosphonate:pyruvate aminotransferase (rxn02900_c), EC 2.6.1.37
   Ciliatine + Pyruvate ⇌ L-Alanine + Phosphonoacetaldehyde  (cytosol)
   Genes: acac:EYQ97_11625
2. 2-Phosphonoacetaldehyde phosphonohydrolase (rxn00537_c), EC 3.11.1.1
   Phosphonoacetaldehyde + H2O → Phosphate + H+ + Acetaldehyde  (cytosol)
   Genes: acac:EYQ97_11620

D-Alanine metabolism
1. ALAR (rxn38030_c), EC 5.1.1.1
   L-Alanine ⇌ D-Alanine  (cytosol)
   Genes: acac:EYQ97_07600 or rrs:RoseRS_2559
2. ALAALAr (rxn38070_c), EC 6.3.2.4
   ATP + 2 D-Alanine → ADP + Phosphate + H+ + Ala-Ala  (cytosol)
   Genes: acac:EYQ97_14540

Ether lipid metabolism
1. R07385 (rxn33140_c), EC 3.1.4.4
   Plasmenylethanolamine + H2O ⇌ 2-Acyl-1-(1-alkenyl)-sn-glycero-3-phosphate + H+ + Aminoethanol  (cytosol)
   Genes: dml:Dmul_14820

dTDP-3-acetamido-alpha-D-fucose biosynthesis
1. Dtdp-3-Amino-3,6-Dideoxy-Alpha-D-Galactopyranose:2-Oxoglutarate Aminotransferase (rxn16665_c), EC 2.6.1.90
   dTDP-3-amino-3,6-dideoxy-alpha-D-galactopyranose + 2-Oxoglutarate ⇌ TDP-3-keto-6-deoxy--alphaD-galactose + L-Glutamate  (cytosol)
   Genes: ag:AAS55722

Biosynthesis of vancomycin group antibiotics
1. rxn04482 (rxn04482_c)
   (S)-4-Hydroxymandelate + FMN ⇌ 4-Hydroxybenzoylformate + FMNH2  (cytosol)
   Genes: acac:EYQ97_08425

cyanate degradation
1. Carbonic acid hydro-lyase (rxn37640_c), EC 4.2.1.1
   H+ + H2CO3 ⇌ H2O + CO2  (cytosol)
   Genes: mabl:MMASJCM_1044 or acac:EYQ97_12770

Aminoacyl-tRNA biosynthesis
1. Glu-Trna(Gln):L-Glutamine Amido-Ligase(Adp-Forming) (rxn10534_c), EC 6.3.5.7
   Glu-tRNA(Gln) + H2O + ATP + L-Glutamine ⇌ Gln-tRNA(Gln) + ADP + Phosphate + L-Glutamate + H+  (cytosol)
   Genes: acac:EYQ97_05225 or acac:EYQ97_05220 or acac:EYQ97_05230
2. Asp-tRNA(Asn):L-glutamine amido-ligase (ADP-forming) (rxn11595_c), EC 6.3.5.6
   Asn-tRNA(Asn) + ADP + Phosphate + L-Glutamate + 2 H+ ⇌ Asp-tRNA(Asn) + H2O + ATP + L-Glutamine  (cytosol)
   Genes: acac:EYQ97_05225 or acac:EYQ97_05220 or acac:EYQ97_05230

nylon-6 oligomer degradation
1. N-(6-Aminohexanoyl)-6-aminohexanoate amidohydrolase (rxn00044_c), EC 3.5.1.46
   N-(6-Aminohexanoyl)-6-aminohexanoate + H2O ⇌ 2 Epsilcapramine  (cytosol)
   Genes: arr:ARUE_c40930

Primary bile acid biosynthesis
1. 3alpha,7alpha-dihydroxy-5beta-cholestanoyl-CoA 25-epimerase (rxn14274_c), EC 5.1.99.4
   (25R)-3alpha,7alpha-Dihydroxy-5beta-cholestanoyl-CoA ⇌ (25S)-3alpha,7alpha-Dihydroxy-5beta-cholestanoyl-CoA  (cytosol)
   Genes: siv:SSIL_3761 or awu:BEN71_15415
2. 3alpha,7alpha,12alpha-trihydroxy-5beta-cholestan-26-oyl-CoA25-epimerase (rxn14311_c), EC 5.1.99.4
   (25R)-3alpha,7alpha,12alpha-Trihydroxy-5beta-cholestan-26-oyl-CoA ⇌ (25S)-3alpha,7alpha,12alpha-Trihydroxy-5beta-cholestan-26-oyl-CoA  (cytosol)
   Genes: siv:SSIL_3761 or awu:BEN71_15415

Insect hormone biosynthesis
1. rxn11537 (rxn11537_c), EC 2.1.1.-
   Juvenile hormone III acid + S-Adenosyl-L-methionine ⇌ Juvenile hormone III + S-Adenosyl-homocysteine  (cytosol)
   Genes: lha:LHA_0531

Biosynthesis of 12-, 14- and 16-membered macrolides
1. Dtdp-L-Mycarose:Demethyllactenocin 4'-O-Alpha-Mycarosyltransferase (rxn04313_c), EC 2.4.1.-
   dTDP-L-mycarose + Demethyllactenocin ⇌ Demethylmacrocin + dTDP  (cytosol)
   Genes: ag:AAD41824

citrate lyase activation
1. Atp:3'-Dephospho-Coa 5-Triphosphoribosyltransferase (rxn09320_c), EC 2.4.2.52, 2.7.8.25
   ATP + Dephospho-CoA ⇌ 2'-(5''-triphosphoribosyl)-3'-dephospho-CoA + Adenine  (cytosol)
   Genes: auh:AWM75_07060

Steroid degradation
1. 3-Hydroxy-9,10-Secoandrosta-1,3,5(10)-Triene-9,17-Dione,Fmnh2:Oxygen Oxidoreductase (rxn16660_c), EC 1.14.14.12
   3-HSA + O2 + FMNH2 → 3,4-Dihydroxy-9,10-secoandrosta-1,3,5(10)-triene-9,17-dione + H2O + FMN  (cytosol)
   Genes: fri:FraEuI1c_2025

enterobacterial common antigen biosynthesis
1. Udp-N-Acetyl-D-Glucosamine:Undecaprenyl-Phosphate N-Acetyl-D-Glucosamine Phosphotransferase (rxn08040_c), EC 2.7.8.33
   UDP-N-acetylglucosamine + Undecaprenylphosphate ⇌ Undecaprenyl diphospho N-acetyl-glucosamine + UMP  (cytosol)

mevalonate pathway II (archaea)
1. phosphomevalonate decarboxylase (rxn20838_c)
   5-phosphomevalonate + H+ → H2O + CO2 + Isopentenyl phosphate  (cytosol)

Bisphenol degradation
1. aryl-ester hydrolase (rxn04702_c), EC 3.1.1.-, 3.1.1.2
   H2O + 4-Hydroxyphenylacetate ⇌ Acetate + Quinol  (cytosol)

capsaicin biosynthesis
1. RXN-8926 (rxn25238_c)
   Isobutyryl-CoA + 3 H2O + H+ + 2 Malonyl-acyl-carrierprotein- ⇌ (E)-8-methyl-6-nonenoate + 4 O2 + CoA + 2 ACP  (cytosol)
2. rxn41088_c
   9 NADPH + 8 H+ + Isobutyryl-CoA + 2 Malonyl-acyl-carrierprotein- ⇌ 5 H2O + 9 NADP + CoA + 2 ACP + (E)-8-methyl-6-nonenoate  (cytosol)

iron reduction and absorption
1. RXN-9458.ce (rxn25583_c)
   2 Fe2+ [extracellular] ⇌ 2 Fe2+ [cytosol]

superpathway of fatty acid biosynthesis initiation (E. coli)
1. Malonyl-[Acyl-Carrier-Protein] Carboxy-Lyase (rxn08861_c), EC 2.3.1.-, 2.3.1.41, 4.1.1.-
   Malonyl-acyl-carrierprotein- ⇌ CO2 + Acetyl-ACP  (cytosol)

nitrite-dependent anaerobic methane oxidation
1. R09996 (rxn16842_c)
   2 NO ⇌ O2 + N2  (cytosol)

poly(ribitol phosphate) wall teichoic acid biosynthesis I (B. subtilis)
1. Udp-N-Acetyl-D-Mannosamine:N-Acetyl-Beta-D-Glucosaminyldiphosphoundecaprenol Beta-1,4-N-Acetylmannosaminyltransferase (rxn03852_c), EC 2.4.1.187
   UDP-N-acetyl-D-mannosamine + Undecaprenyl diphospho N-acetyl-glucosamine ⇌ N-Acetyl-beta-D-mannosaminyl-1,4-N-acetyl-D- glucosaminyldiphosphoundecaprenol + UDP  (cytosol)

nitrate reduction I (denitrification)
1. Trans-Rxn0-239.Cp (rxn09004_c)
   Nitrate [extracellular] + Nitrite [extracellular] ⇌ Nitrite [cytosol] + Nitrate [cytosol]

rubber biosynthesis
1. Farnesyl Diphosphate:Isopentenyl Diphosphate Farnesyl Cistransferase (rxn03843_c), EC 2.5.1.-
   Isopentenyldiphosphate + Farnesyldiphosphate → trans,trans,cis-Geranylgeranyl diphosphate + PPi + H+  (cytosol)

Synthesis and degradation of ketone bodies
1. Acetyl-Coa:Acetoacetyl-Coa C-Acetyltransferase (Thioester-Hydrolysing, Carboxymethyl-Forming) (rxn01454_c), EC 2.3.3.10, 4.1.3.5
   H2O + Acetyl-CoA + Acetoacetyl-CoA → CoA + H+ + HMG-CoA  (cytosol)

L-methionine biosynthesis IV (archaea)
1. rxn41427_c, EC 2.8.1.m
   3 H+ + H2S + L-Aspartate4-semialdehyde + 2 Reduced-ferredoxins ⇌ H2O + Homocysteine + 2 Oxidized-ferredoxins  (cytosol)

nitrate reduction V (assimilatory)
1. Nitrite reductase (NAD(P)H) (rxn26394_c), EC 1.7.1.4
   4 H+ + Nitrite + 3 NADH-P-OR-NOP ⇌ 2 H2O + NH3 + 3 NAD(P)+  (cytosol)

L-lysine biosynthesis I
1. L-Aspartate-4-Semialdehyde Hydro-Lyase (Adding Pyruvate And Cyclizing) (rxn01644_c), EC 4.2.1.52
   Pyruvate + L-Aspartate4-semialdehyde → Dihydrodipicolinate + 2 H2O + H+  (cytosol)

4-aminophenol degradation
1. benzene-1,4-diol synthase (rxn42899_c), EC 3.5.4.-
   H2O + H+ + p-Aminophenol ⇌ NH3 + Quinol  (cytosol)